Pentose phosphate pathway - Caldicellulosiruptor hydrothermalis
KEGG pathway chd00030
Organism: Caldicellulosiruptor hydrothermalis (Prokaryotes > Bacteria > other Bacillota > Caldicellulosiruptor)
The steps and any description are KEGG's general ones. This genome's genes are matched to them by orthology.
Class: Metabolism > Carbohydrate metabolism

## Pentose phosphate pathway, non-oxidative phase, fructose-6P => ribose-5P (module M00007, complete in this genome)
1) D-Fructose 6-phosphate + D-Glyceraldehyde 3-phosphate <=> D-Erythrose 4-phosphate + D-Xylulose 5-phosphate (R01067, EC 2.2.1.1). Catalysed by transketolase: Calhy_0198, Calhy_0695, Calhy_0696.
2) D-Erythrose 4-phosphate + D-Fructose 6-phosphate <=> Sedoheptulose 7-phosphate + D-Glyceraldehyde 3-phosphate. Sedoheptulose 7-phosphate + D-Glyceraldehyde 3-phosphate <=> D-Erythrose 4-phosphate + D-Fructose 6-phosphate (R08575, EC 2.2.1.2). Catalysed by transaldolase: Calhy_1247.
3) Sedoheptulose 7-phosphate + D-Glyceraldehyde 3-phosphate <=> D-Ribose 5-phosphate + D-Xylulose 5-phosphate (R01641, EC 2.2.1.1). Catalysed by transketolase: Calhy_0198, Calhy_0695, Calhy_0696.
4) D-Xylulose 5-phosphate <=> D-Ribulose 5-phosphate. D-Ribulose 5-phosphate <=> D-Xylulose 5-phosphate (R01529, EC 5.1.3.1). Catalysed by ribulose-phosphate 3-epimerase: Calhy_1689.
5) D-Ribulose 5-phosphate <=> D-Ribose 5-phosphate. D-Ribose 5-phosphate <=> D-Ribulose 5-phosphate (R01056, EC 5.3.1.6). Catalysed by ribose 5-phosphate isomerase B: Calhy_2024.

## Pentose phosphate pathway (Pentose phosphate cycle) (module M00004, partly present)
1) beta-D-Glucose 6-phosphate => D-Glucono-1,5-lactone 6-phosphate. Reaction R02736 or R10907. No gene is listed for this step.
2) D-Glucono-1,5-lactone 6-phosphate => 6-Phospho-D-gluconate. Reaction R02035. No gene is listed for this step.
3) 6-Phospho-D-gluconate => D-Ribulose 5-phosphate. Reaction R01528 or R10221. No gene is listed for this step.
4) D-Ribulose 5-phosphate <=> D-Xylulose 5-phosphate. Reaction R01529 (Calhy_1689), as in step 4 of module M00007.
5) From the product of step 3: D-Ribulose 5-phosphate <=> D-Ribose 5-phosphate. Reaction R01056 (Calhy_2024), as in step 5 of module M00007.
6) D-Ribose 5-phosphate + D-Xylulose 5-phosphate <=> Sedoheptulose 7-phosphate + D-Glyceraldehyde 3-phosphate. Reaction R01641 (Calhy_0198, Calhy_0695, Calhy_0696), as in step 3 of module M00007.
7) Sedoheptulose 7-phosphate + D-Glyceraldehyde 3-phosphate <=> D-Erythrose 4-phosphate + D-Fructose 6-phosphate. Reaction R08575 (Calhy_1247), as in step 2 of module M00007.
8) D-Erythrose 4-phosphate + D-Xylulose 5-phosphate <=> D-Fructose 6-phosphate + D-Glyceraldehyde 3-phosphate. Reaction R01067 (Calhy_0198, Calhy_0695, Calhy_0696), as in step 1 of module M00007.
9) D-Fructose 6-phosphate <=> alpha-D-Glucose 6-phosphate. alpha-D-Glucose 6-phosphate <=> D-Fructose 6-phosphate (R13199, EC 5.3.1.9). Catalysed by glucose/mannose-6-phosphate isomerase: Calhy_2037.
10) alpha-D-Glucose 6-phosphate <=> beta-D-Glucose 6-phosphate (R02739, EC 5.3.1.9). Catalysed by glucose/mannose-6-phosphate isomerase: Calhy_2037.

## Formaldehyde assimilation, ribulose monophosphate pathway (module M00345, partly present)
1) D-Ribulose 5-phosphate + Formaldehyde <=> D-arabino-Hex-3-ulose 6-phosphate. Reaction R05338. No gene is listed for this step.
2) D-arabino-Hex-3-ulose 6-phosphate <=> D-Fructose 6-phosphate. Reaction R05339. No gene is listed for this step.
3) D-Fructose 6-phosphate => D-Fructose 1,6-bisphosphate. ATP + D-Fructose 6-phosphate <=> ADP + D-Fructose 1,6-bisphosphate (R00756, EC 2.7.1.11). Catalysed by 6-phosphofructokinase 1: Calhy_1461; ATP-dependent phosphofructokinase / diphosphate-dependent phosphofructokinase: Calhy_0923.
4) D-Fructose 1,6-bisphosphate <=> D-Glyceraldehyde 3-phosphate. D-Fructose 1,6-bisphosphate <=> Glycerone phosphate + D-Glyceraldehyde 3-phosphate (R01068, EC 4.1.2.13). Catalysed by fructose-bisphosphate aldolase, class II: Calhy_0128, Calhy_2035.

## Further reactions
2-Dehydro-3-deoxy-6-phospho-D-gluconate <=> D-Glyceraldehyde 3-phosphate + Pyruvate (R05605, EC 4.1.2.14). Catalysed by 2-dehydro-3-deoxyphosphogluconate aldolase / (4S)-4-hydroxy-2-oxoglutarate aldolase: Calhy_0132.
D-Ribose 5-phosphate <=> 5-Phospho-alpha-D-ribose 1-diphosphate. ATP + D-Ribose 5-phosphate <=> AMP + 5-Phospho-alpha-D-ribose 1-diphosphate (R01049, EC 2.7.6.1). Catalysed by ribose-phosphate pyrophosphokinase: Calhy_2020.
D-Glyceraldehyde => D-Glycerate. D-Glyceraldehyde + H2O + Oxidized ferredoxin <=> D-Glycerate + H+ + Reduced ferredoxin (R08571, EC 1.2.7.5). Catalysed by aldehyde:ferredoxin oxidoreductase: Calhy_1866.
2-Dehydro-3-deoxy-D-gluconate => 2-Dehydro-3-deoxy-6-phospho-D-gluconate. ATP + 2-Dehydro-3-deoxy-D-gluconate <=> ADP + 2-Dehydro-3-deoxy-6-phospho-D-gluconate (R01541, EC 2.7.1.45). Catalysed by 2-dehydro-3-deoxygluconokinase: Calhy_0133, Calhy_0501.
D-Fructose 6-phosphate <=> D-Fructose 1,6-bisphosphate. Diphosphate + D-Fructose 6-phosphate <=> Orthophosphate + D-Fructose 1,6-bisphosphate (R00764, EC 2.7.1.90). Catalysed by ATP-dependent phosphofructokinase / diphosphate-dependent phosphofructokinase: Calhy_0923.
alpha-D-Glucose 6-phosphate <=> beta-D-Fructose 6-phosphate (R02740, EC 5.3.1.9). Catalysed by glucose/mannose-6-phosphate isomerase: Calhy_2037.
alpha-D-Ribose 1-phosphate <=> D-Ribose 5-phosphate (R01057, EC 5.4.2.7). Catalysed by phosphopentomutase: Calhy_0973.
2-Deoxy-D-ribose 1-phosphate <=> 2-Deoxy-D-ribose 5-phosphate (R02749, EC 5.4.2.7). Catalysed by phosphopentomutase: Calhy_0973.
2-Deoxy-D-ribose 5-phosphate <=> D-Glyceraldehyde 3-phosphate. 2-Deoxy-D-ribose 5-phosphate <=> D-Glyceraldehyde 3-phosphate + Acetaldehyde (R01066, EC 4.1.2.4). Catalysed by deoxyribose-phosphate aldolase: Calhy_0972.

## Modules complete in this genome
Glucuronate degradation, glucuronate => pyruvate + glyceraldehyde-3P (M00061)
PRPP biosynthesis, ribose-5P => PRPP (M00005)
Pentose phosphate pathway, non-oxidative phase, fructose-6P => ribose-5P (M00007)
